Organism: endosymbiont of Bathymodiolus septemdierum Myojin knoll, genome GCF_001547755.1 (Gammaproteobacteria); 6 of 11 orthologous groups of one pathway present.

- ThiC, 4-amino-2-methyl-5-hydroxymethylpyrimidine (HMP) synthase ThiC (COG0422; EC 4.1.99.17): BSEPE_RS04960 (WP_066044702.1, 622 aa)
  5-amino-1-(5-phospho-beta-D-ribosyl)imidazole + S-adenosyl-L-methionine = 4-amino-2-methyl-5-(phosphooxymethyl)pyrimidine + CO + 5'-deoxyadenosine + formate + L-methionine + 3 H(+)
- ThiD, Hydroxymethylpyrimidine/phosphomethylpyrimidine kinase (COG0351; EC 2.7.1.49;EC 2.7.4.7): BSEPE_RS00910 (WP_083503013.1, 252 aa)
  4-amino-5-hydroxymethyl-2-methylpyrimidine + ATP = 4-amino-2-methyl-5-(phosphooxymethyl)pyrimidine + ADP + H(+); 4-amino-2-methyl-5-(phosphooxymethyl)pyrimidine + ATP = 4-amino-2-methyl-5-(diphosphooxymethyl)pyrimidine + ADP
- ThiS, Sulfur carrier protein ThiS (COG2104): BSEPE_RS06455 (WP_066045281.1, 66 aa)
- ThiE, Thiamine monophosphate synthase (COG0352; EC 2.5.1.3): BSEPE_RS00640 (WP_066042555.1, 192 aa), BSEPE_RS07160 (WP_066045591.1, 307 aa)
  (1) 2-[(2R,5Z)-2-carboxy-4-methylthiazol-5(2H)-ylidene]ethyl phosphate + 4-amino-2-methyl-5-(diphosphooxymethyl)pyrimidine + 2 H(+) = thiamine phosphate + CO2 + diphosphate. (2) 2-(2-carboxy-4-methylthiazol-5-yl)ethyl phosphate + 4-amino-2-methyl-5-(diphosphooxymethyl)pyrimidine + 2 H(+) = thiamine phosphate + CO2 + diphosphate. (3) 4-methyl-5-(2-phosphooxyethyl)-thiazole + 4-amino-2-methyl-5-(diphosphooxymethyl)pyrimidine + H(+) = thiamine phosphate + diphosphate
- ThiG, Thiazole synthase ThiGH, ThiG subunit (COG2022; EC 2.8.1.10): BSEPE_RS06160 (WP_066045178.1, 259 aa)
  [ThiS sulfur-carrier protein]-C-terminal-Gly-aminoethanethioate + 2-iminoacetate + 1-deoxy-D-xylulose 5-phosphate = [ThiS sulfur-carrier protein]-C-terminal Gly-Gly + 2-[(2R,5Z)-2-carboxy-4-methylthiazol-5(2H)-ylidene]ethyl phosphate + 2 H2O + H(+)
- ThiL, Thiamine monophosphate kinase (COG0611; EC 2.7.4.16): BSEPE_RS03835 (WP_066044310.1, 301 aa)
  thiamine phosphate + ATP = thiamine diphosphate + ADP
Not found in this genome: ThiI (COG0301), ThiH (COG1060), ThiM (COG2145), ThiN (COG1564), ThiR (COG1992)

Pathway or system: Thiamine biosynthesis.
